Pathway: Arginine and proline metabolism - Roseibium algicola
KEGG pathway lagg00330
Organism: Roseibium algicola (Prokaryotes > Bacteria > Alphaproteobacteria > Roseibium)
Projected from a reference pathway through KEGG orthologs, so not all of it need apply to this organism.
Class: Metabolism > Amino acid metabolism

Proline biosynthesis, glutamate => proline (module M00015, complete in this genome):
1. L-Glutamate => L-Glutamyl 5-phosphate. ATP + L-Glutamate <=> ADP + L-Glutamyl 5-phosphate (R00239, EC 2.7.2.11). Catalysed by glutamate 5-kinase: B0E33_04705.
2. L-Glutamyl 5-phosphate => L-Glutamate 5-semialdehyde. L-Glutamate 5-semialdehyde + Orthophosphate + NADP+ <=> L-Glutamyl 5-phosphate + NADPH + H+ (R03313, EC 1.2.1.41). Catalysed by glutamate-5-semialdehyde dehydrogenase: B0E33_04700.
3. L-Glutamate 5-semialdehyde <=> (S)-1-Pyrroline-5-carboxylate. L-Glutamate 5-semialdehyde <=> (S)-1-Pyrroline-5-carboxylate + H2O (R03314). Non-enzymatic.
4. (S)-1-Pyrroline-5-carboxylate <=> L-Proline. L-Proline + NADP+ <=> (S)-1-Pyrroline-5-carboxylate + NADPH + H+ (R01251, EC 1.5.1.2). Catalysed by pyrroline-5-carboxylate reductase: B0E33_05260, B0E33_15415, B0E33_19495.

Polyamine biosynthesis, arginine => ornithine => putrescine (module M00134, complete in this genome):
1. L-Arginine => L-Ornithine. L-Arginine + H2O <=> L-Ornithine + Urea (R00551, EC 3.5.3.1). Catalysed by arginase: B0E33_12170.
2. L-Ornithine => Putrescine. L-Ornithine <=> Putrescine + CO2 (R00670, EC 4.1.1.17). Catalysed by ornithine decarboxylase: B0E33_21030, B0E33_23425.

Proline degradation, proline => glutamate (module M00970, complete in this genome):
1. L-Proline => (S)-1-Pyrroline-5-carboxylate. L-Proline + Quinone <=> (S)-1-Pyrroline-5-carboxylate + Hydroquinone (R01253, EC 1.5.5.2). Catalysed by RHH-type transcriptional regulator, proline utilization regulon repressor / proline dehydrogenase / delta 1-pyrroline-5-carboxylate dehydrogenase: B0E33_07995.
2. (S)-1-Pyrroline-5-carboxylate <=> L-Glutamate 5-semialdehyde. L-Glutamate 5-semialdehyde <=> (S)-1-Pyrroline-5-carboxylate + H2O (R03314). Non-enzymatic.
3. L-Glutamate 5-semialdehyde => L-Glutamate. L-Glutamate 5-semialdehyde + NADP+ + H2O <=> L-Glutamate + NADPH + H+ (R13148, EC 1.2.1.88). Catalysed by RHH-type transcriptional regulator, proline utilization regulon repressor / proline dehydrogenase / delta 1-pyrroline-5-carboxylate dehydrogenase: B0E33_07995.

GABA biosynthesis, prokaryotes, putrescine => GABA (module M00136, partly present):
1. Putrescine => gamma-L-Glutamylputrescine. Reaction R07414. No gene is listed for this step.
2. gamma-L-Glutamylputrescine => gamma-Glutamyl-gamma-aminobutyraldehyde. gamma-L-Glutamylputrescine + H2O + Oxygen <=> gamma-Glutamyl-gamma-aminobutyraldehyde + Ammonia + Hydrogen peroxide (R07415, EC 1.4.3.-). Catalysed by gamma-glutamylputrescine oxidase: B0E33_05475.
3. gamma-Glutamyl-gamma-aminobutyraldehyde => 4-(L-gamma-Glutamylamino)butanoate. gamma-Glutamyl-gamma-aminobutyraldehyde + NAD+ + H2O <=> 4-(L-gamma-Glutamylamino)butanoate + NADH + H+ (R07417, EC 1.2.1.99). Catalysed by 4-(gamma-glutamylamino)butanal dehydrogenase: B0E33_10540, B0E33_18305. Alternatively: gamma-Glutamyl-gamma-aminobutyraldehyde + NADP+ + H2O <=> 4-(L-gamma-Glutamylamino)butanoate + NADPH + H+ (R07418, EC 1.2.1.99). Catalysed by 4-(gamma-glutamylamino)butanal dehydrogenase: B0E33_10540, B0E33_18305.
4. 4-(L-gamma-Glutamylamino)butanoate => 4-Aminobutanoate. Reaction R07419. No gene is listed for this step.

Further reactions:
- Agmatine => Putrescine. Agmatine + H2O <=> Putrescine + Urea (R01157, EC 3.5.3.11). Catalysed by agmatinase: B0E33_11835, B0E33_19330, B0E33_26470, B0E33_27905.
- N4-Acetylaminobutanal => 4-Acetamidobutanoate. N4-Acetylaminobutanal + NAD+ + H2O <=> 4-Acetamidobutanoate + NADH + H+ (R05050, EC 1.2.1.3). Catalysed by aldehyde dehydrogenase (NAD+): B0E33_02410, B0E33_05500, B0E33_15180, B0E33_23035.
- (S)-1-Pyrroline-5-carboxylate <=> L-Proline. L-Proline + NAD+ <=> (S)-1-Pyrroline-5-carboxylate + NADH + H+ (R01248, EC 1.5.1.2). Catalysed by pyrroline-5-carboxylate reductase: B0E33_05260, B0E33_15415, B0E33_19495.
- 4-Guanidinobutanamide => 4-Guanidinobutanoate. 4-Guanidinobutanamide + H2O <=> 4-Guanidinobutanoate + Ammonia (R03180, EC 3.5.1.4). Catalysed by amidase: B0E33_10025, B0E33_10030, amiE (B0E33_29895).
- Octopine => L-Arginine. Octopine + H2O + Acceptor <=> L-Arginine + Pyruvate + Reduced acceptor (R12707). Catalysed by octopine oxidase subunit A: B0E33_06970; octopine oxidase subunit B: B0E33_06960.
- L-Arginine => 5-Guanidino-2-oxopentanoate. L-Arginine + Pyruvate <=> 5-Guanidino-2-oxopentanoate + L-Alanine (R08197, EC 2.6.1.84). Catalysed by arginine:pyruvate transaminase: B0E33_20790.
- 4-Aminobutyraldehyde => 4-Aminobutanoate. 4-Aminobutyraldehyde + NADP+ + H2O <=> 4-Aminobutanoate + NADPH + H+ (R01986, EC 1.2.1.3). Catalysed by aldehyde dehydrogenase (NAD+): B0E33_02410, B0E33_05500, B0E33_15180, B0E33_23035.
- 4-Aminobutyraldehyde => 4-Aminobutanoate. 4-Aminobutyraldehyde + NAD+ + H2O <=> 4-Aminobutanoate + NADH + H+ (R02549, EC 1.2.1.3). Catalysed by aldehyde dehydrogenase (NAD+): B0E33_02410, B0E33_05500, B0E33_15180, B0E33_23035.
- Putrescine => 4-Aminobutyraldehyde. Putrescine + Pyruvate <=> 4-Aminobutyraldehyde + L-Alanine (R08714, EC 2.6.1.113). Catalysed by putrescine---pyruvate transaminase: B0E33_07245.
- Carboxyspermidine => Spermidine. Carboxyspermidine <=> Spermidine + CO2 (R09081, EC 4.1.1.96). Catalysed by carboxynorspermidine decarboxylase: B0E33_10480.
- Creatine => Urea + Sarcosine. Creatine + H2O <=> Sarcosine + Urea (R01566, EC 3.5.3.3). Catalysed by creatinase: B0E33_10665.
- Creatinine <=> Creatine. Creatinine + H2O <=> Creatine (R01884, EC 3.5.2.10). Catalysed by creatinine amidohydrolase: B0E33_11000, B0E33_15715.
- Creatinine => N-Methylhydantoin. Creatinine + H2O <=> N-Methylhydantoin + Ammonia (R02922, EC 3.5.4.21). Catalysed by cytosine/creatinine deaminase: B0E33_10975, B0E33_19430, B0E33_24415.
- L-Glutamate 5-semialdehyde => L-Glutamate. L-Glutamate 5-semialdehyde + NAD+ + H2O <=> L-Glutamate + NADH + H+ (R00245, EC 1.2.1.88). Catalysed by RHH-type transcriptional regulator, proline utilization regulon repressor / proline dehydrogenase / delta 1-pyrroline-5-carboxylate dehydrogenase: B0E33_07995.
- (S)-1-Pyrroline-5-carboxylate => L-Glutamate. (S)-1-Pyrroline-5-carboxylate + NAD+ + 2 H2O <=> L-Glutamate + NADH + H+ (R00707, EC 1.2.1.88). Catalysed by RHH-type transcriptional regulator, proline utilization regulon repressor / proline dehydrogenase / delta 1-pyrroline-5-carboxylate dehydrogenase: B0E33_07995.
- L-1-Pyrroline-3-hydroxy-5-carboxylate => Hydroxyproline. Hydroxyproline + NAD+ <=> L-1-Pyrroline-3-hydroxy-5-carboxylate + NADH + H+ (R03291, EC 1.5.1.2). Catalysed by pyrroline-5-carboxylate reductase: B0E33_05260, B0E33_15415, B0E33_19495.
- L-1-Pyrroline-3-hydroxy-5-carboxylate => Hydroxyproline. Hydroxyproline + NADP+ <=> L-1-Pyrroline-3-hydroxy-5-carboxylate + NADPH + H+ (R03293, EC 1.5.1.2). Catalysed by pyrroline-5-carboxylate reductase: B0E33_05260, B0E33_15415, B0E33_19495.
- L-4-Hydroxyglutamate semialdehyde => L-erythro-4-Hydroxyglutamate. L-erythro-4-Hydroxyglutamate + NADH + H+ <=> L-4-Hydroxyglutamate semialdehyde + NAD+ + H2O (R05051, EC 1.2.1.88). Catalysed by RHH-type transcriptional regulator, proline utilization regulon repressor / proline dehydrogenase / delta 1-pyrroline-5-carboxylate dehydrogenase: B0E33_07995.
- L-erythro-4-Hydroxyglutamate => (4R)-4-Hydroxy-2-oxoglutarate. L-erythro-4-Hydroxyglutamate + 2-Oxoglutarate <=> (4R)-4-Hydroxy-2-oxoglutarate + L-Glutamate (R05052, EC 2.6.1.1). Catalysed by aspartate aminotransferase: B0E33_20005.
- L-erythro-4-Hydroxyglutamate => (4R)-4-Hydroxy-2-oxoglutarate. D-Aspartate + (4R)-4-Hydroxy-2-oxoglutarate <=> Oxaloacetate + L-erythro-4-Hydroxyglutamate (R05053, EC 2.6.1.21). Catalysed by D-alanine transaminase: B0E33_26285.
- L-1-Pyrroline-3-hydroxy-5-carboxylate => L-erythro-4-Hydroxyglutamate. L-1-Pyrroline-3-hydroxy-5-carboxylate + NAD+ + 2 H2O <=> L-erythro-4-Hydroxyglutamate + NADH + H+ (R04444, EC 1.2.1.88). Catalysed by RHH-type transcriptional regulator, proline utilization regulon repressor / proline dehydrogenase / delta 1-pyrroline-5-carboxylate dehydrogenase: B0E33_07995.
- L-1-Pyrroline-3-hydroxy-5-carboxylate => L-erythro-4-Hydroxyglutamate. L-1-Pyrroline-3-hydroxy-5-carboxylate + NADP+ + 2 H2O <=> L-erythro-4-Hydroxyglutamate + NADPH + H+ (R04445, EC 1.2.1.88). Catalysed by RHH-type transcriptional regulator, proline utilization regulon repressor / proline dehydrogenase / delta 1-pyrroline-5-carboxylate dehydrogenase: B0E33_07995.
- 1-Pyrroline-2-carboxylate => L-Proline. L-Proline + NAD+ <=> 1-Pyrroline-2-carboxylate + NADH + H+ (R01246, EC 1.5.1.49). Catalysed by 1-pyrroline-2-carboxylate reductase [NAD(P)H]: B0E33_08840.
- 1-Pyrroline-2-carboxylate => L-Proline. L-Proline + NADP+ <=> 1-Pyrroline-2-carboxylate + NADPH + H+ (R01249, EC 1.5.1.49). Catalysed by 1-pyrroline-2-carboxylate reductase [NAD(P)H]: B0E33_08840.
- L-Ornithine <=> L-Proline. L-Ornithine <=> L-Proline + Ammonia (R00671, EC 4.3.1.12). Catalysed by ornithine cyclodeaminase: B0E33_12165.
- trans-3-Hydroxy-L-proline => 1-Pyrroline-2-carboxylate. trans-3-Hydroxy-L-proline <=> 1-Pyrroline-2-carboxylate + H2O (R04374, EC 4.2.1.77). Catalysed by trans-L-3-hydroxyproline dehydratase: B0E33_15410.
- Carboxynorspermidine => Norspermidine. Carboxynorspermidine <=> Norspermidine + CO2 (R09082, EC 4.1.1.96). Catalysed by carboxynorspermidine decarboxylase: B0E33_10480.
- cis-3-Hydroxy-L-proline => 1-Pyrroline-2-carboxylate. cis-3-Hydroxy-L-proline <=> 1-Pyrroline-2-carboxylate + H2O (R11625, EC 4.2.1.171). Catalysed by cis-L-3-hydroxyproline dehydratase: B0E33_15405.

Modules complete in this genome:
- Polyamine biosynthesis, arginine => ornithine => putrescine (M00134)
- Proline biosynthesis, glutamate => proline (M00015)
- Proline degradation, proline => glutamate (M00970)
